Methylglyoxal Metabolism in Xenophilus azovorans DSM 13620
Subsystem of EMBL GEMs Xenophilus azovorans DSM 13620, a genome-scale metabolic model of Xenophilus azovorans DSM 13620. It holds 4 reactions and 6 genes.
The model file names no subsystems; reactions are grouped by the subsystem or pathway that their identifiers have in BiGG, VMH, KEGG or MetaCyc, so a group may be only a fragment of its pathway.

1. Methylglyoxal synthase (MGSA), EC 4.2.3.3
   Dihydroxyacetone phosphate → Methylglyoxal + Phosphate  (cytosol)
   Genes: none (spontaneous)

2. Aldose reductase (methylglyoxal) (ALR2), EC 1.1.1.-
   H+ + Methylglyoxal + NADPH → Acetol + NADP+  (cytosol)
   Genes: WP_038202313.1 or WP_038203114.1 or WP_038216511.1

3. Lactoylglutathione lyase (LGTHL), EC 4.4.1.5
   Reduced glutathione + Methylglyoxal → (R)-S-Lactoylglutathione  (cytosol)
   Genes: WP_084216986.1

4. Hydroxyacylglutathione hydrolase (GLYOX), EC 3.1.2.6
   H2O + (R)-S-Lactoylglutathione → Reduced glutathione + H+ + D-Lactate  (cytosol)
   Genes: WP_038209122.1 or WP_038215839.1

Genes: WP_038202313.1, WP_038203114.1, WP_038216511.1, WP_038209122.1, WP_038215839.1, WP_084216986.1